L-isoleucine biosynthesis in Tianweitania sediminis

Class: Amino-acid biosynthesis. Proteins placed by automatic annotation (unreviewed entries).

Sub-pathway: 2-oxobutanoate from pyruvate
Step 1 of 3: (R)-citramalate synthase (EC 2.3.3.21). Genes: cimA (J5Y06_09945, A0A8J7RID8)
  pyruvate + acetyl-CoA + H2O = (3R)-citramalate + CoA + H(+) [RHEA:19045]

Sub-pathway: L-isoleucine from 2-oxobutanoate
Step 1 of 4: acetolactate synthase (EC 2.2.1.6). Genes: ilvN (J5Y06_10875, A0A8J7R1S4), J5Y06_10880 (A0A8J7UJZ0)
  2 pyruvate + H(+) = (2S)-2-acetolactate + CO2 [RHEA:25249]
Step 2 of 4: ketol-acid reductoisomerase (NADP(+)) (EC 1.1.1.86); ketol-acid reductoisomerase [NAD(P)(+)] (EC 1.1.1.383). Genes: ilvC (J5Y06_10840, A0A8J7RL09)
  (2R)-2,3-dihydroxy-3-methylbutanoate + NADP(+) = (2S)-2-acetolactate + NADPH + H(+) [RHEA:22068]
  (2R,3R)-2,3-dihydroxy-3-methylpentanoate + NADP(+) = (S)-2-ethyl-2-hydroxy-3-oxobutanoate + NADPH + H(+) [RHEA:13493]
Step 3 of 4: dihydroxy-acid dehydratase (EC 4.2.1.9). Genes: ilvD (J5Y06_16550, A0A8J7R2B9)
  (2R)-2,3-dihydroxy-3-methylbutanoate = 3-methyl-2-oxobutanoate + H2O [RHEA:24809]
  (2R,3R)-2,3-dihydroxy-3-methylpentanoate = (S)-3-methyl-2-oxopentanoate + H2O [RHEA:27694]
Step 4 of 4: branched-chain-amino-acid transaminase (EC 2.6.1.42). Genes: ilvE (J5Y06_11800, A0A8J7UJY7)
  L-leucine + 2-oxoglutarate = 4-methyl-2-oxopentanoate + L-glutamate [RHEA:18321]
  L-isoleucine + 2-oxoglutarate = (S)-3-methyl-2-oxopentanoate + L-glutamate [RHEA:24801]
  L-valine + 2-oxoglutarate = 3-methyl-2-oxobutanoate + L-glutamate [RHEA:24813]
